MapMan bin: Nutrient uptake > nitrogen assimilation > nitrate uptake system > regulatory factor (NRT3)
Species: Chenopodium quinoa
Database: MapMan bin assignment (MapMan store resource 546)
Identifier: 25.1.2.6
Parent bin: Nutrient uptake > nitrogen assimilation > nitrate uptake system

Genes assigned to this bin (2):
- aur62001198-ra
- aur62022130-ra
